Gut microbiome atlas model msp_0664: Glycerolipid metabolism
Organism: unclassified Ruminococcaceae (metagenomic species pangenome msp_0664)
12 reactions.
The model file names no subsystems; reactions are grouped by the subsystem or pathway that their identifiers have in BiGG, VMH, KEGG or MetaCyc, so a group may be only a fragment of its pathway.

1. Glycerol:NAD+ oxidoreductase (rxn00763), EC 1.1.1.1, 1.1.1.2, 1.1.1.21, 1.1.1.72
   NADH + H+ + D-Glyceraldehyde → NAD + Glycerol  (cytosol)

2. ATP:glycerol 3-phosphotransferase (rxn00615), EC 2.7.1.30
   ATP + Glycerol → ADP + Glycerol-3-phosphate  (cytosol)

3. acyl-CoA:sn-glycerol-3-phosphate 1-O-acyltransferase (rxn05901), EC 2.3.1.15
   Glycerol-3-phosphate + Acyl-CoA → CoA + 1-Acyl-sn-glycerol 3-phosphate  (cytosol)

4. 1-acylglycerol-3-phosphate O-acyltransferase (rxn06140), EC 2.3.1.51
   1-Acyl-sn-glycerol 3-phosphate + Acyl-CoA → CoA + 1,2-diacyl-sn-glycerol 3-phosphate  (cytosol)

5. Glycerol:NADP+ 2-oxidoreductase (rxn00764), EC 1.1.1.156
   NADPH + H+ + Glycerone → NADP + Glycerol  (cytosol)

6. Glycerol:NADP+ oxidoreductase (rxn00765), EC 1.1.1.1, 1.1.1.2, 1.1.1.21, 1.1.1.72
   NADPH + H+ + D-Glyceraldehyde → NADP + Glycerol  (cytosol)

7. D-Glyceraldehyde:NAD+ oxidoreductase (rxn01286), EC 1.2.1.3
   H2O + NAD + D-Glyceraldehyde → NADH + 2 H+ + Glycerate  (cytosol)

8. ATP:1,2-diacylglycerol 3-phosphotransferase (rxn06139), EC 2.7.1.107
   ATP + 1,2-Diacyl-sn-glycerol → ADP + 1,2-diacyl-sn-glycerol 3-phosphate  (cytosol)

9. 1,2-Diacyl-sn-glycerol acylhydrolase (rxn06217), EC 3.1.1.3, 3.1.1.79
   H2O + 1,2-Diacyl-sn-glycerol → Carboxylic acid + H+ + Glyceride  (cytosol)

10. Glycerol-ester acylhydrolase (rxn00983), EC 3.1.1.23, 3.1.1.79
   H2O + Glyceride → Carboxylic acid + H+ + Glycerol  (cytosol)

11. UDPglucose:1,2-diacylglycerol 3-D-glucosyltransferase (rxn06219), EC 2.4.1.157
   UDP-glucose + 1,2-Diacyl-sn-glycerol ⇌ UDP + Glcbeta1->3acyl2Gro  (cytosol)

12. Digalactosyl-diacylglycerol galactohydrolase (rxn11609), EC 3.2.1.22
   H2O + DGDG → Galactose + MGDG  (cytosol)